A KEGG organism pathway
Organism: Dickeya dadantii 3937 (Prokaryotes > Bacteria > Enterobacteria > Dickeya)
Derived from the reference map by orthology, which does not show that the pathway is active here.

Reaction sequence 1:
Step 1: D-Glucose 1-phosphate => dTDP-glucose. dTTP + D-Glucose 1-phosphate <=> Diphosphate + dTDP-glucose (R02328, EC 2.7.7.24). Catalysed by glucose-1-phosphate thymidylyltransferase: rffH (Dda3937_03923).
Step 2: dTDP-glucose => dTDP-4-oxo-6-deoxy-D-glucose. dTDP-glucose <=> dTDP-4-oxo-6-deoxy-D-glucose + H2O (R06513, EC 4.2.1.46). Catalysed by dTDP-glucose 4,6-dehydratase: rffG (Dda3937_03924).
Step 3: dTDP-4-oxo-6-deoxy-D-glucose <=> dTDP-4-dehydro-beta-L-rhamnose (R06514, EC 5.1.3.13). Catalysed by dTDP-4-dehydrorhamnose 3,5-epimerase: rfbC (Dda3937_03922).
Step 4: dTDP-4-dehydro-beta-L-rhamnose => dTDP-L-rhamnose. dTDP-L-rhamnose + NADP+ <=> dTDP-4-dehydro-beta-L-rhamnose + NADPH + H+ (R02777, EC 1.1.1.133). Catalysed by dTDP-4-dehydrorhamnose reductase: rfbD (Dda3937_03921).

Further reactions:
- D-Glucose 1-phosphate <=> D-Glucose 6-phosphate (R08639, EC 5.4.2.2). Catalysed by phosphoglucomutase: pgm (Dda3937_01555).
- 1D-myo-Inositol 3-phosphate => myo-Inositol. 1D-myo-Inositol 3-phosphate + H2O <=> myo-Inositol + Orthophosphate (R01187, EC 3.1.3.25). Catalysed by myo-inositol-1(or 4)-monophosphatase: Dda3937_01642, suhB (Dda3937_02376).
- myo-Inositol => 2,4,6/3,5-Pentahydroxycyclohexanone. myo-Inositol + NAD+ <=> 2,4,6/3,5-Pentahydroxycyclohexanone + NADH + H+ (R01183, EC 1.1.1.18). Catalysed by myo-inositol 2-dehydrogenase / D-chiro-inositol 1-dehydrogenase: idhA (Dda3937_01203).
- D-Glucose => D-Glucose 6-phosphate. ATP + D-Glucose <=> ADP + D-Glucose 6-phosphate (R00299, EC 2.7.1.2). Catalysed by glucokinase: glk (Dda3937_01026).

This pathway is Streptomycin biosynthesis - Dickeya dadantii 3937.
KEGG pathway ddd00521
Class: Metabolism > Biosynthesis of other secondary metabolites

Streptomycin is an aminocyclitol-aminoglycoside antibiotic produced by Streptomyces griseus. Streptomycin consists of aminocyclitol (streptidine), 6-deoxyhexose (streptose), and N-methyl-L-glucosamine moieties, which are formed by independent biosynthetic pathways. All of the moieties are derived from D-glucose. The streptidine moiety is synthesized via myo-inositol, which is then oxidized at C-1 and transaminated to give scyllo-inosamine. After phosphorylation, the compound is transamidinated by arginine. The same procedure is repeated at the C-3 position. The streptose moiety is made from D-glucose via a dTDP-glucose pathway. The exact biosynthetic route for the N-methyl-L-glucosamine moiety is unknown, though the biosynthetic gene cluster have been proposed.

Modules complete in this genome:
- dTDP-L-Rha biosynthesis, Glc-1P => dTDP-L-Rha (M00793)
